Organism: Pseudoramibacter porci. Proteins placed by automatic annotation (unreviewed entries).

Member: tRNA (guanine(46)-N(7))-methyltransferase (EC 2.1.1.33). Genes: trmB (FYJ52_03595, A0A7X2NG38)
  guanosine(46) in tRNA + S-adenosyl-L-methionine = N(7)-methylguanosine(46) in tRNA + S-adenosyl-L-homocysteine [RHEA:42708]

Pathway: N(7)-methylguanine-tRNA biosynthesis (trna modification) in Pseudoramibacter porci.
